Organism: Halodesulfovibrio marinisediminis DSM 17456. Proteins placed by automatic annotation (unreviewed entries).

Sub-pathway: L-glutamate from L-proline
Step 2 of 2: L-glutamate gamma-semialdehyde dehydrogenase (EC 1.2.1.88). Genes: SAMN02745161_3303 (A0A1N6JBX8)
  L-glutamate 5-semialdehyde + NAD(+) + H2O = L-glutamate + NADH + 2 H(+) [RHEA:30235]

Pathway: L-proline degradation into L-glutamate (amino-acid degradation) in Halodesulfovibrio marinisediminis DSM 17456.
